Pathway: Amino sugar and nucleotide sugar metabolism - Escherichia coli BL21(DE3)
KEGG pathway ebl00520
Organism: Escherichia coli BL21(DE3) (Prokaryotes > Bacteria > Enterobacteria > Escherichia)
Genes are placed on KEGG's reference pathway by orthology. The organism may not use every step.
Class: Metabolism > Carbohydrate metabolism

## UDP-MurNAc biosynthesis, Fru-6P => UDP-MurNAc (module M00995, complete in this genome)
1) D-Fructose 6-phosphate => D-Glucosamine 6-phosphate. L-Glutamine + D-Fructose 6-phosphate <=> L-Glutamate + D-Glucosamine 6-phosphate (R00768, EC 2.6.1.16). Catalysed by glutamine---fructose-6-phosphate transaminase (isomerizing): glmS (ECD_03613).
2) D-Glucosamine 6-phosphate <=> alpha-D-Glucosamine 1-phosphate. alpha-D-Glucosamine 1-phosphate <=> D-Glucosamine 6-phosphate (R02060, EC 5.4.2.10). Catalysed by phosphoglucosamine mutase: glmM (ECD_03041).
3) alpha-D-Glucosamine 1-phosphate => N-Acetyl-alpha-D-glucosamine 1-phosphate. Acetyl-CoA + alpha-D-Glucosamine 1-phosphate <=> CoA + N-Acetyl-alpha-D-glucosamine 1-phosphate (R05332, EC 2.3.1.157). Catalysed by bifunctional UDP-N-acetylglucosamine pyrophosphorylase / glucosamine-1-phosphate N-acetyltransferase: glmU (ECD_03614).
4) N-Acetyl-alpha-D-glucosamine 1-phosphate => UDP-N-acetyl-alpha-D-glucosamine. UTP + N-Acetyl-alpha-D-glucosamine 1-phosphate <=> Diphosphate + UDP-N-acetyl-alpha-D-glucosamine (R00416, EC 2.7.7.23). Catalysed by bifunctional UDP-N-acetylglucosamine pyrophosphorylase / glucosamine-1-phosphate N-acetyltransferase: glmU.
5) UDP-N-acetyl-alpha-D-glucosamine => UDP-N-acetyl-3-(1-carboxyvinyl)-D-glucosamine. Phosphoenolpyruvate + UDP-N-acetyl-alpha-D-glucosamine <=> UDP-N-acetyl-3-(1-carboxyvinyl)-D-glucosamine + Orthophosphate (R00660, EC 2.5.1.7). Catalysed by UDP-N-acetylglucosamine 1-carboxyvinyltransferase: murA (ECD_03054).
6) UDP-N-acetyl-3-(1-carboxyvinyl)-D-glucosamine => UDP-N-acetylmuramate. UDP-N-acetylmuramate + NAD+ <=> UDP-N-acetyl-3-(1-carboxyvinyl)-D-glucosamine + NADH + H+ (R03191, EC 1.3.1.98). Catalysed by UDP-N-acetylmuramate dehydrogenase: murB (ECD_03853). Alternatively: UDP-N-acetylmuramate + NADP+ <=> UDP-N-acetyl-3-(1-carboxyvinyl)-D-glucosamine + NADPH + H+ (R03192, EC 1.3.1.98). Catalysed by UDP-N-acetylmuramate dehydrogenase: murB.

## UDP-Glc biosynthesis, Glc => UDP-Glc (module M00549, complete in this genome)
1) alpha-D-Glucose => alpha-D-Glucose 6-phosphate. ATP + alpha-D-Glucose <=> ADP + alpha-D-Glucose 6-phosphate (R01786, EC 2.7.1.2). Catalysed by glucokinase: glk (ECD_02298).
2) alpha-D-Glucose 6-phosphate <=> D-Glucose 1-phosphate. D-Glucose 1-phosphate <=> alpha-D-Glucose 6-phosphate (R00959, EC 5.4.2.2). Catalysed by phosphoglucomutase: pgm (ECD_00645).
3) D-Glucose 1-phosphate <=> UDP-glucose. UTP + D-Glucose 1-phosphate <=> Diphosphate + UDP-glucose (R00289, EC 2.7.7.9). Catalysed by UTP--glucose-1-phosphate uridylyltransferase: galU (ECD_01212), wcaN (ECD_01948).

## GDP-Man biosynthesis, Fru-6P => GDP-Man (module M01000, complete in this genome)
1) D-Fructose 6-phosphate <=> D-Mannose 6-phosphate. D-Mannose 6-phosphate <=> D-Fructose 6-phosphate (R00772, EC 5.3.1.8). Catalysed by mannose-6-phosphate isomerase: manA (ECD_01582).
2) D-Mannose 6-phosphate <=> D-Mannose 1-phosphate (R01818, EC 5.4.2.8). Catalysed by phosphomannomutase: manB (ECD_01932), cpsG (ECD_01954).
3) D-Mannose 1-phosphate <=> GDP-mannose. GTP + D-Mannose 1-phosphate <=> Diphosphate + GDP-mannose (R00885, EC 2.7.7.13). Catalysed by mannose-1-phosphate guanylyltransferase: manC (ECD_01933), cpsB (ECD_01955).

## Further reactions
1,6-Anhydro-N-acetyl-beta-muramate => N-Acetylmuramic acid 6-phosphate. ATP + 1,6-Anhydro-N-acetyl-beta-muramate + H2O <=> ADP + N-Acetylmuramic acid 6-phosphate (R12755, EC 2.7.1.170). Catalysed by anhydro-N-acetylmuramic acid kinase: anmK (ECD_01610).
UDP-glucose => UDP-glucuronate. UDP-glucose + H2O + 2 NAD+ <=> UDP-glucuronate + 2 NADH + 2 H+ (R00286, EC 1.1.1.22). Catalysed by UDPglucose 6-dehydrogenase: ugd (ECD_01930).
D-Glucosamine 6-phosphate => D-Fructose 6-phosphate. D-Glucosamine 6-phosphate + H2O <=> D-Fructose 6-phosphate + Ammonia (R00765, EC 3.5.99.6). Catalysed by glucosamine-6-phosphate deaminase: nagB (ECD_00635).
UDP-N-acetyl-alpha-D-glucosamine <=> UDP-N-acetyl-D-mannosamine (R00420, EC 5.1.3.14). Catalysed by UDP-N-acetylglucosamine 2-epimerase (non-hydrolysing): wecB (ECD_03664).
Chitin => N-Acetyl-D-glucosamine. Chitin + H2O <=> N-Acetyl-D-glucosamine + Chitin (R01206, EC 3.2.1.14). Catalysed by bifunctional chitinase/lysozyme: chiA (ECD_03189).
N-Acetyl-D-mannosamine => N-Acetyl-D-mannosamine 6-phosphate. ATP + N-Acetyl-D-mannosamine <=> ADP + N-Acetyl-D-mannosamine 6-phosphate (R02705, EC 2.7.1.60). Catalysed by N-acylmannosamine kinase: nanK (ECD_03082).
N-Acetyl-D-mannosamine 6-phosphate <=> N-Acetyl-D-glucosamine 6-phosphate. N-Acetyl-D-glucosamine 6-phosphate <=> N-Acetyl-D-mannosamine 6-phosphate (R02087, EC 5.1.3.9). Catalysed by N-acylglucosamine-6-phosphate 2-epimerase: nanE (ECD_03083).
N-Acetyl-D-glucosamine 6-phosphate => D-Glucosamine 6-phosphate. N-Acetyl-D-glucosamine 6-phosphate + H2O <=> D-Glucosamine 6-phosphate + Acetate (R02059, EC 3.5.1.25). Catalysed by N-acetylglucosamine-6-phosphate deacetylase: nagA (ECD_00634).
N-Acetyl-D-glucosamine => N-Acetyl-D-glucosamine 6-phosphate. Protein N(pi)-phospho-L-histidine + N-Acetyl-D-glucosamine <=> Protein histidine + N-Acetyl-D-glucosamine 6-phosphate (R05199, EC 2.7.1.193). Catalysed by sugar PTS system EIIA component: crr (ECD_02317); N-acetylglucosamine PTS system EIICBA or EIICB component: nagE (ECD_00636).
Chitin => Chitobiose. Chitin + H2O <=> Chitobiose + Chitin (R02334, EC 3.2.1.14). Catalysed by bifunctional chitinase/lysozyme: chiA.
Chitobiose => N-Acetyl-D-glucosamine. Chitobiose + H2O <=> 2 N-Acetyl-D-glucosamine (R00022, EC 3.2.1.52). Catalysed by beta-N-acetylhexosaminidase: nagZ (ECD_01103).
N-Acetylmuramic acid 6-phosphate <=> N-Acetyl-D-glucosamine 6-phosphate. (R)-Lactate + N-Acetyl-D-glucosamine 6-phosphate <=> N-Acetylmuramic acid 6-phosphate + H2O (R08555, EC 4.2.1.126). Catalysed by N-acetylmuramic acid 6-phosphate etherase: murQ (ECD_02328).
N-Acetylmuramate => N-Acetylmuramic acid 6-phosphate. N-Acetylmuramate + Protein N(pi)-phospho-L-histidine <=> N-Acetylmuramic acid 6-phosphate + Protein histidine (R08559, EC 2.7.1.192). Catalysed by sugar PTS system EIIA component: crr; N-acetylmuramic acid PTS system EIICB component: murP (ECD_02329).
alpha-D-Glucose 6-phosphate <=> beta-D-Fructose 6-phosphate (R02740, EC 5.3.1.9). Catalysed by glucose-6-phosphate isomerase: pgi (ECD_03897).
alpha-D-Glucose 6-phosphate <=> D-Fructose 6-phosphate (R13199, EC 5.3.1.9). Catalysed by glucose-6-phosphate isomerase: pgi.
D-Glucose 1-phosphate <=> ADP-glucose. ATP + D-Glucose 1-phosphate <=> Diphosphate + ADP-glucose (R00948, EC 2.7.7.27). Catalysed by glucose-1-phosphate adenylyltransferase: glgC (ECD_03282).
D-Mannose => D-Mannose 6-phosphate. Protein N(pi)-phospho-L-histidine + D-Mannose <=> Protein histidine + D-Mannose 6-phosphate (R02630, EC 2.7.1.191). Catalysed by mannose PTS system EIIAB component: manX (ECD_01787); mannose PTS system EIIC component: manY (ECD_01788); mannose PTS system EIID component: manZ (ECD_01789).
GDP-L-fucose <=> GDP-4-dehydro-6-deoxy-D-mannose. GDP-L-fucose + NADP+ <=> GDP-4-dehydro-6-deoxy-D-mannose + NADPH + H+ (R05692, EC 1.1.1.271). Catalysed by GDP-L-fucose synthase: wcaG (ECD_01958).
D-Fructose => D-Fructose 6-phosphate. ATP + D-Fructose <=> ADP + D-Fructose 6-phosphate (R00760, EC 2.7.1.4). Catalysed by fructokinase: mak (ECD_00343).
D-Glucose => alpha-D-Glucose 6-phosphate. Protein N(pi)-phospho-L-histidine + D-Glucose <=> Protein histidine + alpha-D-Glucose 6-phosphate (R02738, EC 2.7.1.199). Catalysed by sugar PTS system EIIA component: crr; glucose PTS system EIICB or EIICBA component: ptsG (ECD_01097); maltose/glucose PTS system EIICB component: malX (ECD_01590).

## Other genes on the map
nanA (ECD_03085): N-acetylneuraminate lyase [K01639; EC 4.1.3.3]
wecC (ECD_03665): UDP-N-acetyl-D-mannosaminuronic acid dehydrogenase [K02472; EC 1.1.1.336]
arnA (ECD_02181): fused UDP-L-Ara4N formyltransferase/UDP-GlcA C-4'-decarboxylase [K10011; EC 2.1.2.13, 1.1.1.305]
arnB (ECD_02179): uridine 5'-(beta-1-threo-pentapyranosyl-4-ulose diphosphate) aminotransferase, PLP-dependent [K07806; EC 2.6.1.87]
arnC (ECD_02180): undecaprenyl phosphate-L-Ara4FN transferase [K10012; EC 2.4.2.53]
arnD (ECD_02182): undecaprenyl phosphate-alpha-L-ara4FN deformylase [K13014; EC 3.5.1.-]
gmd (ECD_01959): GDP-D-mannose dehydratase, NAD(P)-binding [K01711; EC 4.2.1.47]

## Compounds on the reference map, across all species
UDP-glucose; D-Glucose; UDP-N-acetyl-alpha-D-glucosamine; UDP-alpha-D-galactose; D-Fructose 6-phosphate; D-Fructose; GDP-mannose; D-Glucose 1-phosphate; CMP-N-acetylneuraminate; N-Acetyl-D-glucosamine; D-Mannose; UDP-glucuronate; D-Xylose; UDP-D-xylose; D-Glucuronate; UDP-N-acetyl-D-galactosamine; D-Arabinose; L-Arabinose; alpha-D-Glucose; N-Acetylneuraminate; D-Mannose 6-phosphate; GDP-L-fucose; D-Glucosamine; D-Galacturonate; D-Glucosamine 6-phosphate; N-Acetyl-D-glucosamine 6-phosphate; GDP-glucose; alpha-D-Galactose 1-phosphate; Chitin; ADP-glucose; CDP-glucose; UDP-D-galacturonate; D-Mannose 1-phosphate; N-Acetyl-D-mannosamine; alpha-D-Glucose 6-phosphate; Pectin; Chitosan; UDP-L-arabinose; GDP-D-mannuronate; alpha-D-Galactose; Ferricytochrome b5; Ferrocytochrome b5; L-Fucose; UDP-N-acetylmuramate; N-Acetyl-D-galactosamine; UDP-N-acetyl-D-mannosamine; CDP-4-dehydro-6-deoxy-D-glucose; GDP-4-dehydro-6-deoxy-D-mannose; UDP-apiose; Chitobiose; CDP-abequose; UDP-L-rhamnose; GDP-L-galactose; 1,4-beta-D-Xylan; Arabinan; N-Acetylmuramate; GDP-6-deoxy-D-talose; L-Fucose 1-phosphate; GDP-6-deoxy-D-mannose; N-Glycoloyl-neuraminate; CDP-3,6-dideoxy-D-glucose; CDP-3,6-dideoxy-D-mannose; CMP-N-glycoloylneuraminate; UDP-alpha-D-galactofuranose; beta-L-Arabinose 1-phosphate; 1-Phospho-alpha-D-galacturonate; UDP-4-dehydro-6-deoxy-D-glucose; N-Acetyl-D-mannosamine 6-phosphate; CDP-4-dehydro-3,6-dideoxy-D-glucose; N-Acetyl-alpha-D-glucosamine 1-phosphate; UDP-N-acetyl-2-amino-2-deoxy-D-glucuronate; UDP-2-acetamido-4-dehydro-2,6-dideoxyglucose; UDP-2-acetamido-4-amino-2,4,6-trideoxy-alpha-D-glucose; UDP-N-acetyl-3-(1-carboxyvinyl)-D-glucosamine; D-Glucuronate 1-phosphate; D-Glucosaminide; alpha-D-Glucosamine 1-phosphate; UDP-N-acetyl-D-mannosaminouronate; N-Acetylneuraminate 9-phosphate; D-Galactosamine 6-phosphate; UDP-6-sulfoquinovose; UDP-N-acetyl-D-galactosaminuronic acid; GDP-L-gulose; UDP-L-Ara4N; UDP-L-Ara4FN; UDP-L-Ara4O; Undecaprenyl phosphate alpha-L-Ara4FN; Undecaprenyl phosphate alpha-L-Ara4N; alpha-D-Arabinopyranose 1-phosphate; N-Acetylmuramic acid 6-phosphate; GDP-D-arabinopyranose; CDP-4-dehydro-3,6-dideoxy-D-glucose epimer; CDP-ascarylose; UDP-4-keto-rhamnose; N-Acetyl-alpha-D-galactosamine 1-phosphate; UDP-L-arabinofuranose; UDP-2,3-diacetamido-2,3-dideoxy-alpha-D-glucuronate; UDP-2,3-diacetamido-2,3-dideoxy-alpha-D-mannuronate; 1,6-Anhydro-N-acetyl-beta-muramate; UDP-2-acetamido-2,6-dideoxy-beta-L-arabino-hexos-4-ulose; UDP-4-amino-4,6-dideoxy-N-acetyl-beta-L-altrosamine; UDP-2,4-bis(acetamido)-2,4,6-trideoxy-beta-L-altropyranose; 2,4-Bis(acetamido)-2,4,6-trideoxy-beta-L-altropyranose; Pseudaminic acid; CMP-pseudaminic acid; UDP-N,N'-diacetylbacillosamine; UDP-2-acetamido-3-amino-2,3-dideoxy-alpha-D-glucuronate; UDP-2-acetamido-2-deoxy-alpha-D-ribo-hex-3-uluronate; N,N'-Diacetyllegionaminate; CMP-N,N'-diacetyllegionaminate; 2,4-Diacetamido-2,4,6-trideoxy-D-mannopyranose; GDP-4-amino-4,6-dideoxy-alpha-D-mannose; GDP-4-acetamido-4,6-dideoxy-alpha-D-mannose; 3-Deoxy-D-glycero-D-galacto-non-2-ulopyranosonate; N-Acetylmuramic acid alpha-1-phosphate; 3-Deoxy-D-glycero-D-galacto-non-2-ulopyranosonate 9-phosphate; CMP-3-deoxy-D-glycero-D-galacto-non-2-ulopyranosonate; alpha-D-Galactosamine 1-phosphate; UDP-N-acetyl-alpha-D-xylosamine

## Modules complete in this genome
UDP-Glc biosynthesis, Glc => UDP-Glc (M00549)
UDP-GlcNAc biosynthesis, prokaryotes, Fru-6P => UDP-GlcNAc (M00909)
UDP-MurNAc biosynthesis, Fru-6P => UDP-MurNAc (M00995)
GDP-Man biosynthesis, Fru-6P => GDP-Man (M01000)

## Related pathways
Glycolysis / Gluconeogenesis; Pentose and glucuronate interconversions; Fructose and mannose metabolism; Galactose metabolism; Ascorbate and aldarate metabolism; Starch and sucrose metabolism; Polyketide sugar unit biosynthesis; Acarbose and validamycin biosynthesis; Lipopolysaccharide biosynthesis; Peptidoglycan biosynthesis
